Methionine and cysteine metabolism in Clostridium cadaveris AGR2141
Subsystem of AGORA2 Clostridium cadaveris AGR2141, a genome-scale metabolic model of Clostridium cadaveris AGR2141, version 2.01. It holds 12 reactions and 17 genes.

reaction | equation | compartment | EC | gene rule | PMID
MCLOR: 3-Mercaptolactate:NAD+ Oxidoreductase | 3-Mercaptolactate + Nicotinamide adenine dinucleotide ⇌ proton + 3-mercaptopyruvate + Nicotinamide adenine dinucleotide - reduced | cytosol | 1.1.1.27 | g.208696.CDS.2016 or g.208696.CDS.113 | -
MCPST: 3-Mercaptopyruvate Sulfurtransferase | hydrogen cyanide + 3-mercaptopyruvate → proton + Pyruvate + thiocyanate | cytosol | 2.8.1.2 | g.208696.CDS.2770 | -
METSOXR1r: L-methionine-S-oxide reductase, reversible | L-Methionine Sulfoxide + Reduced thioredoxin ⇌ Water + L-methionine + Oxidized thioredoxin | cytosol | 1.8.4.13, 1.8.4.14 | g.208696.CDS.1948 | -
METAT: Methionine Adenosyltransferase | ATP + Water + L-methionine → S-Adenosyl-L-methionine + hydrogenphosphate + Diphosphate | cytosol | 2.5.1.6 | g.208696.CDS.1309 or g.208696.CDS.412 | -
AMETDNAMT: S-Adenosyl-L-methionine DNA cytosine-5--methyltransferase | S-Adenosyl-L-methionine + DNA cytosine → S-Adenosyl-L-homocysteine + DNA 5-methylcytosine + proton | cytosol | - | g.208696.CDS.3043 | -
AHC: Adenosylhomocysteinase | S-Adenosyl-L-homocysteine + Water ⇌ Adenosine + L-homocysteine | cytosol | 3.3.1.1 | g.208696.CDS.0 or g.208696.CDS.2081 | -
METSr: 5-MethyltetrahydrofolateL-homocysteine S-methyltransferase | 5-Methyltetrahydrofolate + L-homocysteine ⇌ proton + L-methionine + 5,6,7,8-Tetrahydrofolate | cytosol | 2.1.1.13 | g.208696.CDS.984 or g.208696.CDS.1384 | -
AHCYSNS_r: S-adenosylhomocysteine nucleosidase reversible | S-Adenosyl-L-homocysteine + Water ⇌ Adenine + S-Ribosyl-L-homocysteine | cytosol | 3.2.2.9 | (g.208696.CDS.2947 or g.208696.CDS.772) and (g.208696.CDS.772 or g.208696.CDS.2947) | -
CYSS3r: cysteine synthase (Thiosulfate) | O-Acetyl-L-serine + Reduced thioredoxin + thiosulfate(2-) ⇌ Acetate + L-cysteine + proton + Sulfite + Oxidized thioredoxin | cytosol | 2.5.1.47 | g.208696.CDS.176 | -
SERATi: Serine acetyltransferase (EC 2.3.1.30) | Acetyl-CoA + L-serine → O-Acetyl-L-serine + Coenzyme A | cytosol | 2.3.1.30 | g.208696.CDS.366 | -
CYSS: cysteine synthase | O-Acetyl-L-serine + Hydrogen sulfide → Acetate + L-cysteine + proton | cytosol | 2.5.1.47 | g.208696.CDS.176 | -
r0060: L-Serine Ammonia-Lyase Ec:4.3.1.17 | L-serine → Ammonium + Pyruvate | cytosol | 4.3.1.17 | g.208696.CDS.136 and g.208696.CDS.545 | -